Organism: Chlamydomonas reinhardtii
Source: MapMan bin assignment (PLAZA 5.0)

Nitrate system (4):
CHLRE_09g396000v5 CHLRE_09g410800v5 CHLRE_09g410850v5 CHLRE_02g110800v5

Nitrate (2):
- CHLRE_09g410950v5 (uncharacterized protein)
- CHLRE_09g410750v5 (uncharacterized protein)

Ammonium (2):
CHLRE_13g592200v5 CHLRE_12g514050v5

Glutamate deamination (2):
- CHLRE_05g232150v5 (uncharacterized protein)
- CHLRE_09g388800v5 (uncharacterized protein)

Aspartate aminotransferase (3):
- CHLRE_06g257950v5 (uncharacterized protein)
- CHLRE_09g387726v5 (uncharacterized protein)
- CHLRE_02g097900v5 (uncharacterized protein)

MapMan bin: Nutrient uptake > nitrogen assimilation
Identifier: 25.1
Parent bin: Nutrient uptake
Child terms with annotated genes: Nutrient uptake > nitrogen assimilation > nitrate uptake system (4); Nutrient uptake > nitrogen assimilation > nitrate assimilation (2); Nutrient uptake > nitrogen assimilation > ammonium assimilation (2); Nutrient uptake > nitrogen assimilation > glutamate deamination (2); Nutrient uptake > nitrogen assimilation > aspartate aminotransferase (3)
